Mycolic acid biosynthesis - Acinetobacter zhairuonensis
KEGG pathway azu00074
Organism: Acinetobacter zhairuonensis (Prokaryotes > Bacteria > other Gammaproteobacteria > Acinetobacter)
Derived from the reference map by orthology, which does not show that the pathway is active here.
Only part of this genome's gene assignments is listed here.
Class: Metabolism > Lipid metabolism

Reactions
Malonyl-CoA + Acyl-carrier protein => Malonyl-[acyl-carrier protein]. Malonyl-CoA + Acyl-carrier protein <=> CoA + Malonyl-[acyl-carrier protein] (R01626, EC 2.3.1.39). Catalysed by [acyl-carrier-protein] S-malonyltransferase: fabD (ACJQW4_01680).
